Organism: Oropetium thomaeum
Source: MapMan bin assignment (PLAZA 5.0)

Aminotransferase (4):
Ot_Chr1_g21026, Ot_Chr1_gn30715, Ot_Chr2_g05818, Ot_Chr7_g10563

MapMan bin: Amino acid metabolism > biosynthesis > pyruvate family > alanine
Identifier: 4.1.3.1
Parent bin: Amino acid metabolism > biosynthesis > pyruvate family
Child terms with annotated genes: Amino acid metabolism > biosynthesis > pyruvate family > alanine > alanine aminotransferase (4)
